Pathway: Tryptophan metabolism - Muscardinus avellanarius (hazel dormouse)
KEGG pathway mave00380
Organism: Muscardinus avellanarius (hazel dormouse)
Genes are placed on KEGG's reference pathway by orthology. The organism may not use every step.
Only part of this genome's gene assignments is listed here.
Class: Metabolism > Amino acid metabolism

Reactions
L-Tryptophan => L-Formylkynurenine. L-Tryptophan + Oxygen <=> L-Formylkynurenine (R00678, EC 1.13.11.52). Catalysed by indoleamine 2,3-dioxygenase: IDO2 (308272857).
2-Amino-3-carboxymuconate semialdehyde => 2-Aminomuconate semialdehyde. 2-Amino-3-carboxymuconate semialdehyde <=> 2-Aminomuconate semialdehyde + CO2 (R04323, EC 4.1.1.45). Catalysed by aminocarboxymuconate-semialdehyde decarboxylase: ACMSD (308259339).
2-Aminomuconate semialdehyde => 2-Aminomuconate. 2-Aminomuconate semialdehyde + NAD+ + H2O <=> 2-Aminomuconate + H+ + NADH (R03889, EC 1.2.1.32). Catalysed by aminomuconate-semialdehyde dehydrogenase: ALDH8A1 (308265833).
3-Hydroxyanthranilate => Cinnavalininate. 2 3-Hydroxyanthranilate + 4 Oxygen <=> Cinnavalininate + 2 Superoxide + 2 Hydrogen peroxide + 2 H+ (R02670, EC 1.11.1.6). Catalysed by catalase: CAT (308278679).
Indole-3-acetaldehyde => Indole-3-acetate. Indole-3-acetaldehyde + NAD+ + H2O <=> Indole-3-acetate + NADH + H+ (R02678, EC 1.2.1.3). Catalysed by aldehyde dehydrogenase family 9 member A1: ALDH9A1 (308264853).
L-Kynurenine => 4-(2-Aminophenyl)-2,4-dioxobutanoate. L-Kynurenine + 2-Oxoglutarate <=> 4-(2-Aminophenyl)-2,4-dioxobutanoate + L-Glutamate (R01956, EC 2.6.1.7). Catalysed by kynurenine---oxoglutarate transaminase / cysteine-S-conjugate beta-lyase / glutamine---phenylpyruvate transaminase: KYAT3 (308260643), LOC308272083 (308272083); kynurenine/2-aminoadipate aminotransferase: AADAT (308273421).
3-Hydroxy-L-kynurenine => 4-(2-Amino-3-hydroxyphenyl)-2,4-dioxobutanoate. 3-Hydroxy-L-kynurenine + 2-Oxoglutarate <=> 4-(2-Amino-3-hydroxyphenyl)-2,4-dioxobutanoate + L-Glutamate (R04171, EC 2.6.1.7). Catalysed by kynurenine---oxoglutarate transaminase / cysteine-S-conjugate beta-lyase / glutamine---phenylpyruvate transaminase: KYAT3, LOC308272083; kynurenine/2-aminoadipate aminotransferase: AADAT.
2-Oxoadipate => Glutaryl-CoA. 2-Oxoadipate + CoA + NAD+ <=> Glutaryl-CoA + CO2 + NADH + H+ (R01933, EC 1.2.1.-). Catalysed by dihydrolipoyl dehydrogenase: DLD (308266614).
Crotonoyl-CoA => (S)-3-Hydroxybutanoyl-CoA. (S)-3-Hydroxybutanoyl-CoA <=> Crotonoyl-CoA + H2O (R03026, EC 4.2.1.17). Catalysed by enoyl-CoA hydratase: ECHS1 (308262698); enoyl-CoA hydratase / 3-hydroxyacyl-CoA dehydrogenase / 3,2-trans-enoyl-CoA isomerase: EHHADH (308263810); enoyl-CoA hydratase / long-chain 3-hydroxyacyl-CoA dehydrogenase: HADHA (308273820).
(S)-3-Hydroxybutanoyl-CoA => Acetoacetyl-CoA. (S)-3-Hydroxybutanoyl-CoA + NAD+ <=> Acetoacetyl-CoA + NADH + H+ (R01975, EC 1.1.1.35). Catalysed by enoyl-CoA hydratase / 3-hydroxyacyl-CoA dehydrogenase / 3,2-trans-enoyl-CoA isomerase: EHHADH.
Acetoacetyl-CoA => Acetyl-CoA. 2 Acetyl-CoA <=> CoA + Acetoacetyl-CoA (R00238, EC 2.3.1.9). Catalysed by acetyl-CoA C-acetyltransferase: ACAT1 (308266589).
5-Hydroxy-L-tryptophan => 5-Hydroxy-N-formylkynurenine. 5-Hydroxy-L-tryptophan + Oxygen <=> 5-Hydroxy-N-formylkynurenine (R02702, EC 1.13.11.52). Catalysed by indoleamine 2,3-dioxygenase: IDO2.
5-Hydroxyindoleacetaldehyde => 5-Hydroxyindoleacetate. 5-Hydroxyindoleacetaldehyde + NAD+ + H2O <=> 5-Hydroxyindoleacetate + H+ + NADH (R04903, EC 1.2.1.3). Catalysed by aldehyde dehydrogenase family 9 member A1: ALDH9A1.
5-Hydroxyindoleacetaldehyde => 5-Hydroxyindoleacetate. 5-Hydroxyindoleacetaldehyde + Oxygen + H2O <=> 5-Hydroxyindoleacetate + Hydrogen peroxide (R04904, EC 1.2.3.1). Catalysed by aldehyde oxidase: LOC308258346 (308258346), LOC308279787 (308279787), LOC308279788 (308279788), LOC308279790 (308279790).
Serotonin => Formyl-5-hydroxykynurenamine. Serotonin + Oxygen <=> Formyl-5-hydroxykynurenamine (R02909, EC 1.13.11.52). Catalysed by indoleamine 2,3-dioxygenase: IDO2.
Melatonin => Formyl-N-acetyl-5-methoxykynurenamine. Melatonin + Oxygen <=> Formyl-N-acetyl-5-methoxykynurenamine (R03628, EC 1.13.11.52). Catalysed by indoleamine 2,3-dioxygenase: IDO2.
Melatonin => 6-Hydroxymelatonin. Melatonin + [Reduced NADPH---hemoprotein reductase] + Oxygen <=> 6-Hydroxymelatonin + [Oxidized NADPH---hemoprotein reductase] + H2O (R03629, EC 1.14.14.1). Catalysed by cytochrome P450 family 1 subfamily B1: CYP1B1 (308273886).
